Organism: Cryoendolithus antarcticus. Proteins placed by automatic annotation (unreviewed entries).

Sub-pathway: (S)-3-hydroxy-3-methylglutaryl-CoA from 3-isovaleryl-CoA
Step 2 of 3: methylcrotonoyl-CoA carboxylase (EC 6.4.1.4). Genes: B0A48_11720 (A0A1V8ST36), B0A48_07684 (A0A1V8T6T3)
  3-methylbut-2-enoyl-CoA + hydrogencarbonate + ATP = 3-methyl-(2E)-glutaconyl-CoA + ADP + phosphate + H(+) [RHEA:13589]

Not placed at a step:
Member: propionyl-CoA carboxylase (EC 6.4.1.3). Genes: B0A48_17883 (A0A1V8SAI9), B0A48_03216 (A0A1V8TJD6)
  propanoyl-CoA + hydrogencarbonate + ATP = (S)-methylmalonyl-CoA + ADP + phosphate + H(+) [RHEA:23720]
  butanoyl-CoA + hydrogencarbonate + ATP = (2S)-ethylmalonyl-CoA + ADP + phosphate + H(+) [RHEA:59520]

Pathway: L-leucine degradation (amino-acid degradation) in Cryoendolithus antarcticus.
